One subsystem of EMBL GEMs Nitrosomonas ureae Nm10, a genome-scale metabolic model of Nitrosomonas ureae Nm10: 3 reactions and 2 genes.
The model file names no subsystems; reactions are grouped by the subsystem or pathway that their identifiers have in BiGG, VMH, KEGG or MetaCyc, so a group may be only a fragment of its pathway.

1. Glutamine synthetase, EC 6.3.1.2
   ATP + L-Glutamate + Ammonium => ADP + L-Glutamine + H+ + Phosphate  (cytosol)
   Genes: WP_062559375.1

2. Glutamate dehydrogenase  NAD, EC 1.4.1.4
   L-Glutamate + H2O + NAD+ => 2-Oxoglutarate + H+ + NADH + Ammonium  (cytosol)
   Genes: WP_062558367.1

3. Glutamate dehydrogenase (NADP), EC 1.4.1.4
   L-Glutamate + H2O + NADP+ <=> 2-Oxoglutarate + H+ + NADPH + Ammonium  (cytosol)
   Genes: WP_062558367.1

Genes: WP_062559375.1, WP_062558367.1

Subsystem: Glutamate metabolism